UDP-N-acetyl-alpha-D-glucosamine biosynthesis in Chitinasiproducens palmae

Class: Nucleotide-sugar biosynthesis. Proteins placed by automatic annotation (unreviewed entries).

Sub-pathway: UDP-N-acetyl-alpha-D-glucosamine from N-acetyl-alpha-D-glucosamine 1-phosphate
Step 1 of 1: UDP-N-acetylglucosamine diphosphorylase (EC 2.7.7.23); glucosamine-1-phosphate N-acetyltransferase (EC 2.3.1.157). Genes: glmU (SAMN05216551_111111, A0A1H2PTB2)
  N-acetyl-alpha-D-glucosamine 1-phosphate + UTP + H(+) = UDP-N-acetyl-alpha-D-glucosamine + diphosphate [RHEA:13509]
  alpha-D-glucosamine 1-phosphate + acetyl-CoA = N-acetyl-alpha-D-glucosamine 1-phosphate + CoA + H(+) [RHEA:13725]
